13-LOX and 13-HPL pathway

Organism: Arabidopsis lyrata
Source: Plant Reactome R-ALY-1119618; GO: lipoxygenase pathway (GO:0019372)

Inferred computationally, by protein orthology, from the curated rice pathway; names of forms and residue numbers follow that pathway's proteins.

Part of: Secondary metabolism

Steps (the source gives no order):

Step 1. Lipoxygenase
Equation: LINA + O2 → 13-HPOD
Compartment: cytosol
Where:
  LINA = linoleic acid
  13-HPOD = 13(S)-HPODE

Step 2. O2+linolenate->13-HPOT
Equation: ALA + O2 → 13-HPOT
Compartment: cytosol
Catalyst: Linoleate 13S-lipoxygenase., linoleate 13S-lipoxygenase activity (EC 1.13.11.12)
Where:
  ALA = alpha-linolenic acid
  13-HPOT = (9Z,11E,13S,15Z)-13-hydroperoxyoctadeca-9,11,15-trienoic acid
  Linoleate 13S-lipoxygenase. = any of Homologues of lipoxygenase protein (LOC_OS03G08220.1), LOC9313456
  Homologues of lipoxygenase protein (LOC_OS03G08220.1) = any of LOC9323501, LOC9329013
Follows, from another pathway: a phosphatidylcholine+H2O->a 1-acyl-2-lyso-glycerophosphocholine+linolenate (in Jasmonic acid biosynthesis)

Genes (3): LOC9313456, LOC9323501, LOC9329013